One carbon pool by folate - Rhododendron vialii
KEGG pathway rvl00670
Organism: Rhododendron vialii (Eukaryotes > Plants > Eudicots > Heath family)
Derived from the reference map by orthology, which does not show that the pathway is active here.
Class: Metabolism > Metabolism of cofactors and vitamins

[C1-unit interconversion, prokaryotes (module M00140, complete in this genome)]
Step 1: Tetrahydrofolate <=> 5,10-Methylenetetrahydrofolate. 5,10-Methylenetetrahydrofolate + Glycine + H2O <=> Tetrahydrofolate + L-Serine (R00945, EC 2.1.2.1). Catalysed by glycine hydroxymethyltransferase: 131306733, 131308780, 131316115, 131326301, 131331908, 131331991, 131335636.
Step 2: 5,10-Methylenetetrahydrofolate <=> 5,10-Methenyltetrahydrofolate. 5,10-Methylenetetrahydrofolate + NADP+ <=> 5,10-Methenyltetrahydrofolate + NADPH (R01220, EC 1.5.1.5). Catalysed by methylenetetrahydrofolate dehydrogenase (NADP+) / methenyltetrahydrofolate cyclohydrolase: 131298354, 131301782, 131318027, 131336222.
Step 3: 5,10-Methenyltetrahydrofolate <=> 10-Formyltetrahydrofolate. 5,10-Methenyltetrahydrofolate + H2O <=> 10-Formyltetrahydrofolate + H+ (R01655, EC 3.5.4.9). Catalysed by methylenetetrahydrofolate dehydrogenase (NADP+) / methenyltetrahydrofolate cyclohydrolase: 131298354, 131301782, 131318027, 131336222.
Step 4: 10-Formyltetrahydrofolate <=> Tetrahydrofolate. Tetrahydrofolate + Formate + ATP <=> ADP + Orthophosphate + 10-Formyltetrahydrofolate (R00943, EC 6.3.4.3). Catalysed by formate--tetrahydrofolate ligase: 131336164.

[Betaine biosynthesis, choline => betaine (module M00555, complete in this genome)]
Step 1: Choline => Betaine aldehyde. Choline + Oxygen + 2 Reduced ferredoxin + 2 H+ <=> Betaine aldehyde + 2 H2O + 2 Oxidized ferredoxin (R07409, EC 1.14.15.7). Catalysed by choline monooxygenase: 131306722.
Step 2: Betaine aldehyde => Betaine. Betaine aldehyde + NAD+ + H2O <=> Betaine + NADH + 2 H+ (R02565, EC 1.2.1.8). Catalysed by betaine-aldehyde dehydrogenase: 131299125; aldehyde dehydrogenase family 7 member A1: 131311412. Alternatively: Betaine aldehyde + NADP+ + H2O <=> Betaine + NADPH + 2 H+ (R02566, EC 1.2.1.8). Catalysed by betaine-aldehyde dehydrogenase: 131299125; aldehyde dehydrogenase family 7 member A1: 131311412.

[Methionine degradation (module M00035, partly present)]
Step 1: L-Methionine => S-Adenosyl-L-methionine. Orthophosphate + Diphosphate + S-Adenosyl-L-methionine <=> ATP + L-Methionine + H2O (R00177, EC 2.5.1.6). Catalysed by S-adenosylmethionine synthetase: 131308688, 131314899, 131320991, 131325475, 131327296.
Step 2: S-Adenosyl-L-methionine => S-Adenosyl-L-homocysteine. S-Adenosyl-L-methionine + DNA cytosine <=> S-Adenosyl-L-homocysteine + 5-Methylcytosine in DNA (R04858, EC 2.1.1.37). Catalysed by DNA (cytosine-5)-methyltransferase 1: 131300244, 131300258, 131300453, 131306359, 131306629, 131326000; DNA (cytosine-5)-methyltransferase 3: 131327311, 131332268.
Step 3: S-Adenosyl-L-homocysteine => L-Homocysteine. S-Adenosyl-L-homocysteine + H2O <=> Adenosine + L-Homocysteine (R00192, EC 3.13.2.1). Catalysed by adenosylhomocysteinase: 131316114.
Step 4: L-Serine + L-Homocysteine => L-Cystathionine. Reaction R01290. No gene is listed for this step.

[Further reactions]
  Tetrahydrofolate <=> 5,10-Methylenetetrahydrofolate. [Protein]-S8-aminomethyldihydrolipoyllysine + Tetrahydrofolate <=> Dihydrolipoylprotein + 5,10-Methylenetetrahydrofolate + Ammonia (R04125, EC 2.1.2.10). Catalysed by glycine cleavage system T protein (aminomethyltransferase): 131315275.
  5,10-Methylenetetrahydrofolate <=> Dihydrofolate. dUMP + 5,10-Methylenetetrahydrofolate <=> Dihydrofolate + dTMP (R02101, EC 2.1.1.45). Catalysed by dihydrofolate reductase / thymidylate synthase: 131307945, 131319431.
  Dihydrofolate <=> Tetrahydrofolate. Tetrahydrofolate + NAD+ <=> Dihydrofolate + NADH + H+ (R00936, EC 1.5.1.3). Catalysed by dihydrofolate reductase / thymidylate synthase: 131307945, 131319431.
  Dihydrofolate <=> Tetrahydrofolate. Tetrahydrofolate + NADP+ <=> Dihydrofolate + NADPH + H+ (R00939, EC 1.5.1.3). Catalysed by dihydrofolate reductase / thymidylate synthase: 131307945, 131319431.
  5,10-Methylenetetrahydrofolate => 5-Methyltetrahydrofolate. 5-Methyltetrahydrofolate + NAD+ <=> 5,10-Methylenetetrahydrofolate + NADH + H+ (R07168, EC 1.5.1.54). Catalysed by methylenetetrahydrofolate reductase (NADH): 131301783.
  5,10-Methenyltetrahydrofolate => Folinic acid. Folinic acid <=> 5,10-Methenyltetrahydrofolate + H2O (R02300, EC 2.1.2.10). Catalysed by glycine cleavage system T protein (aminomethyltransferase): 131315275.
  Folinic acid => 5,10-Methenyltetrahydrofolate. ATP + Folinic acid + H+ <=> ADP + Orthophosphate + 5,10-Methenyltetrahydrofolate (R02301, EC 6.3.3.2). Catalysed by 5-formyltetrahydrofolate cyclo-ligase: 131298044, 131308303.
  5,10-Methenyltetrahydrofolate => Tetrahydrofolate. 5'-Phosphoribosylglycinamide + 5,10-Methenyltetrahydrofolate + H2O <=> 5'-Phosphoribosyl-N-formylglycinamide + Tetrahydrofolate (R04326, EC 2.1.2.2). Catalysed by phosphoribosylglycinamide formyltransferase: 131324429.
  10-Formyltetrahydrofolate => Tetrahydrofolate. 10-Formyltetrahydrofolate + H2O <=> Formate + Tetrahydrofolate (R00944, EC 3.5.1.10). Catalysed by formyltetrahydrofolate deformylase: 131308591.
  10-Formyltetrahydrofolate <=> Tetrahydrofolate. 10-Formyltetrahydrofolate + 5'-Phosphoribosylglycinamide <=> Tetrahydrofolate + 5'-Phosphoribosyl-N-formylglycinamide (R04325, EC 2.1.2.2). Catalysed by phosphoribosylglycinamide formyltransferase: 131324429.
  10-Formyltetrahydrofolate <=> Tetrahydrofolate. 10-Formyltetrahydrofolate + 1-(5'-Phosphoribosyl)-5-amino-4-imidazolecarboxamide <=> Tetrahydrofolate + 1-(5'-Phosphoribosyl)-5-formamido-4-imidazolecarboxamide (R04560, EC 2.1.2.3). Catalysed by phosphoribosylaminoimidazolecarboxamide formyltransferase / IMP cyclohydrolase: 131299559.
  L-Homocysteine => L-Methionine. S-Methyl-L-methionine + L-Homocysteine <=> 2 L-Methionine (R11063, EC 2.1.1.10). Catalysed by homocysteine S-methyltransferase: 131310794, 131315884, 131333777.
  Folate => Tetrahydrofolate. Tetrahydrofolate + 2 NAD+ <=> Folate + 2 NADH + 2 H+ (R00937, EC 1.5.1.3). Catalysed by dihydrofolate reductase / thymidylate synthase: 131307945, 131319431.
  Folate => Tetrahydrofolate. Tetrahydrofolate + 2 NADP+ <=> Folate + 2 NADPH + 2 H+ (R00940, EC 1.5.1.3). Catalysed by dihydrofolate reductase / thymidylate synthase: 131307945, 131319431.
  Folate <=> Dihydrofolate. Dihydrofolate + NAD+ <=> Folate + NADH + H+ (R02235, EC 1.5.1.3). Catalysed by dihydrofolate reductase / thymidylate synthase: 131307945, 131319431.
  Folate <=> Dihydrofolate. Dihydrofolate + NADP+ <=> Folate + NADPH + H+ (R02236, EC 1.5.1.3). Catalysed by dihydrofolate reductase / thymidylate synthase: 131307945, 131319431.

[Other genes on the map]
  131306713: glycine dehydrogenase (decarboxylating), mitochondrial-like [K00281; EC 1.4.4.2]
  131334905: glycine dehydrogenase (decarboxylating), mitochondrial [K00281; EC 1.4.4.2]
  131316395: dihydrolipoyl dehydrogenase 2, mitochondrial-like [K00382; EC 1.8.1.4]
  131322272: dihydrolipoyl dehydrogenase, mitochondrial [K00382; EC 1.8.1.4]
  131325634: dihydrolipoyl dehydrogenase 1, chloroplastic-like [K00382; EC 1.8.1.4]
  131333719: glycine cleavage system H protein 3, mitochondrial-like [K02437]
  131333720: glycine cleavage system H protein, mitochondrial-like [K02437]

[Modules complete in this genome]
  Tetrahydrofolate biosynthesis, GTP => THF (M00126)
  C1-unit interconversion, prokaryotes (M00140)
  Betaine biosynthesis, choline => betaine (M00555)
  Glycine cleavage system (M00621)
